Thiamine metabolism in unclassified Muribaculaceae (metagenomic species pangenome msp_0614)
Subsystem of Gut microbiome atlas model msp_0614, a genome-scale metabolic model of unclassified Muribaculaceae (metagenomic species pangenome msp_0614). It holds 8 reactions.
The model file names no subsystems; reactions are grouped by the subsystem or pathway that their identifiers have in BiGG, VMH, KEGG or MetaCyc, so a group may be only a fragment of its pathway.

1. 1-Deoxy-D-xylulose-5-phosphate pyruvate-lyase (carboxylating) (rxn03909), EC 2.2.1.7
   Pyruvate + H+ + Glyceraldehyde3-phosphate -> CO2 + 1-deoxy-D-xylulose5-phosphate  (cytosol)

2. Thiamin diphosphate phosphohydrolase (rxn00436), EC 3.6.1.15
   H2O + TPP -> Phosphate + H+ + Thiamine phosphate  (cytosol)

3. ATP:thiamin-phosphate phosphotransferase (rxn00438), EC 2.7.4.16
   ATP + Thiamine phosphate <-> ADP + TPP  (cytosol)

4. thiamin phosphatase, extracellular (rxn01539), EC 3.1.3.-, 3.1.3.2
   H2O + Thiamine phosphate -> Phosphate + H+ + Thiamin  (cytosol)

5. Thiamin hydrolase (rxn01537), EC 3.5.99.2
   H2O + Thiamin -> H+ + Toxopyrimidine + 4-Methyl-5--2-hydroxyethyl-thiazole  (cytosol)

6. ATP:4-amino-5-hydroxymethyl-2-methylpyrimidine 5-phosphotransferase (rxn02484), EC 2.7.1.49
   ATP + Toxopyrimidine -> ADP + 4-Amino-5-phosphomethyl-2-methylpyrimidine  (cytosol)

7. ATP:4-amino-2-methyl-5-phosphomethylpyrimidine phosphotransferase (rxn03108), EC 2.7.4.7
   ATP + 4-Amino-5-phosphomethyl-2-methylpyrimidine <-> ADP + 4-Amino-2-methyl-5-diphosphomethylpyrimidine  (cytosol)

8. 2-Methyl-4-amino-5-hydroxymethylpyrimidine-diphosphate:4-methyl-5- (rxn02305), EC 2.5.1.3
   H+ + 4-Methyl-5--2-phosphoethyl-thiazole + 4-Amino-2-methyl-5-diphosphomethylpyrimidine <-> PPi + Thiamine phosphate  (cytosol)